A KEGG organism pathway
Organism: Blastococcus montanus (Prokaryotes > Bacteria > Actinomycetota > Blastococcus)
Genes are placed on KEGG's reference pathway by orthology. The organism may not use every step.
Only part of this genome's gene assignments is listed here.

Reaction sequence 1 (genes listed for only part of it):
1. 5-Phospho-alpha-D-ribose 1-diphosphate + L-Glutamine => 5-Phosphoribosylamine. 5-Phosphoribosylamine + Diphosphate + L-Glutamate <=> L-Glutamine + 5-Phospho-alpha-D-ribose 1-diphosphate + H2O (R01072, EC 2.4.2.14). Catalysed by amidophosphoribosyltransferase: purF (ABDB74_19075).
2. 5-Phosphoribosylamine => 5'-Phosphoribosylglycinamide. ATP + 5-Phosphoribosylamine + Glycine <=> ADP + Orthophosphate + 5'-Phosphoribosylglycinamide (R04144, EC 6.3.4.13). Catalysed by phosphoribosylamine---glycine ligase: purD (ABDB74_19150).
3. 5'-Phosphoribosylglycinamide => 5'-Phosphoribosyl-N-formylglycinamide. 10-Formyltetrahydrofolate + 5'-Phosphoribosylglycinamide <=> Tetrahydrofolate + 5'-Phosphoribosyl-N-formylglycinamide (R04325, EC 2.1.2.2). Catalysed by phosphoribosylglycinamide formyltransferase 1: purN (ABDB74_17670).
4. 5'-Phosphoribosyl-N-formylglycinamide => 2-(Formamido)-N1-(5'-phosphoribosyl)acetamidine. ATP + 5'-Phosphoribosyl-N-formylglycinamide + L-Glutamine + H2O <=> ADP + Orthophosphate + 2-(Formamido)-N1-(5'-phosphoribosyl)acetamidine + L-Glutamate (R04463, EC 6.3.5.3). Catalysed by phosphoribosylformylglycinamidine synthase subunit PurS: purS (ABDB74_19120); phosphoribosylformylglycinamidine synthase subunit PurQ / glutaminase: purQ (ABDB74_19115); phosphoribosylformylglycinamidine synthase subunit PurL: purL (ABDB74_19110).
5. 2-(Formamido)-N1-(5'-phosphoribosyl)acetamidine => Aminoimidazole ribotide. ATP + 2-(Formamido)-N1-(5'-phosphoribosyl)acetamidine <=> ADP + Orthophosphate + Aminoimidazole ribotide (R04208, EC 6.3.3.1). Catalysed by phosphoribosylformylglycinamidine cyclo-ligase: purM (ABDB74_19070).
6. Aminoimidazole ribotide => 5-Carboxyamino-1-(5-phospho-D-ribosyl)imidazole. ATP + Aminoimidazole ribotide + HCO3- <=> ADP + Orthophosphate + 5-Carboxyamino-1-(5-phospho-D-ribosyl)imidazole (R07404, EC 6.3.4.18). Catalysed by 5-(carboxyamino)imidazole ribonucleotide synthase: ABDB74_17375.
7. 5-Carboxyamino-1-(5-phospho-D-ribosyl)imidazole <=> 1-(5-Phospho-D-ribosyl)-5-amino-4-imidazolecarboxylate (R07405, EC 5.4.99.18). Catalysed by 5-(carboxyamino)imidazole ribonucleotide mutase: purE (ABDB74_17370).
8. 1-(5-Phospho-D-ribosyl)-5-amino-4-imidazolecarboxylate <=> 1-(5'-Phosphoribosyl)-5-amino-4-(N-succinocarboxamide)-imidazole. Reaction R04591.
9. 1-(5'-Phosphoribosyl)-5-amino-4-(N-succinocarboxamide)-imidazole <=> 1-(5'-Phosphoribosyl)-5-amino-4-imidazolecarboxamide. 1-(5'-Phosphoribosyl)-5-amino-4-(N-succinocarboxamide)-imidazole <=> Fumarate + 1-(5'-Phosphoribosyl)-5-amino-4-imidazolecarboxamide (R04559, EC 4.3.2.2). Catalysed by adenylosuccinate lyase: purB (ABDB74_19135).
10. 1-(5'-Phosphoribosyl)-5-amino-4-imidazolecarboxamide => 1-(5'-Phosphoribosyl)-5-formamido-4-imidazolecarboxamide. 10-Formyltetrahydrofolate + 1-(5'-Phosphoribosyl)-5-amino-4-imidazolecarboxamide <=> Tetrahydrofolate + 1-(5'-Phosphoribosyl)-5-formamido-4-imidazolecarboxamide (R04560, EC 2.1.2.3). Catalysed by phosphoribosylaminoimidazolecarboxamide formyltransferase / IMP cyclohydrolase: purH (ABDB74_17665).
11. 1-(5'-Phosphoribosyl)-5-formamido-4-imidazolecarboxamide <=> IMP. IMP + H2O <=> 1-(5'-Phosphoribosyl)-5-formamido-4-imidazolecarboxamide (R01127, EC 3.5.4.10). Catalysed by phosphoribosylaminoimidazolecarboxamide formyltransferase / IMP cyclohydrolase: purH.

Reaction sequence 2 (genes listed for only part of it):
1. IMP => N6-(1,2-Dicarboxyethyl)-AMP. Reaction R01135.
2. N6-(1,2-Dicarboxyethyl)-AMP => AMP. N6-(1,2-Dicarboxyethyl)-AMP <=> Fumarate + AMP (R01083, EC 4.3.2.2). Catalysed by adenylosuccinate lyase: purB.
3. AMP <=> ADP. Reaction R00127 or R00333.
4. ADP <=> ATP. ATP + NDP <=> ADP + Nucleoside triphosphate (R00331, EC 2.7.4.6). Catalysed by nucleoside-diphosphate kinase: ndk (ABDB74_06230).

Reaction sequence 3 (genes listed for only part of it):
1. IMP => Xanthosine 5'-phosphate. Reaction R01130.
2. Xanthosine 5'-phosphate => GMP. ATP + Xanthosine 5'-phosphate + Ammonia <=> AMP + Diphosphate + GMP (R01230, EC 6.3.5.2). Catalysed by GMP synthase (glutamine-hydrolysing): guaA (ABDB74_17790). Alternatively: ATP + Xanthosine 5'-phosphate + L-Glutamine + H2O <=> AMP + Diphosphate + GMP + L-Glutamate (R01231, EC 6.3.5.2). Catalysed by GMP synthase (glutamine-hydrolysing): guaA.
3. GMP <=> GDP. ATP + GMP <=> ADP + GDP (R00332, EC 2.7.4.8). Catalysed by guanylate kinase: gmk (ABDB74_08635).
4. GDP <=> GTP. ATP + GDP <=> ADP + GTP (R00330, EC 2.7.4.6). Catalysed by nucleoside-diphosphate kinase: ndk.

Further reactions:
Adenosine => Inosine. Adenosine + H2O <=> Inosine + Ammonia (R01560, EC 3.5.4.4). Catalysed by purine-nucleoside/S-methyl-5'-thioadenosine phosphorylase / adenosine deaminase: pgeF (ABDB74_07925).
Inosine <=> Hypoxanthine. Inosine + Orthophosphate <=> Hypoxanthine + alpha-D-Ribose 1-phosphate (R01863, EC 2.4.2.1). Catalysed by purine-nucleoside phosphorylase: ABDB74_17480; purine-nucleoside/S-methyl-5'-thioadenosine phosphorylase / adenosine deaminase: pgeF.
Guanosine <=> Guanine. Guanosine + Orthophosphate <=> Guanine + alpha-D-Ribose 1-phosphate (R02147, EC 2.4.2.1). Catalysed by purine-nucleoside phosphorylase: ABDB74_17480; purine-nucleoside/S-methyl-5'-thioadenosine phosphorylase / adenosine deaminase: pgeF.
Hypoxanthine => IMP. IMP + Diphosphate <=> Hypoxanthine + 5-Phospho-alpha-D-ribose 1-diphosphate (R01132, EC 2.4.2.8). Catalysed by hypoxanthine phosphoribosyltransferase: hpt (ABDB74_02430).
Adenine <=> Deoxyadenosine. Deoxyadenosine + Orthophosphate <=> Adenine + 2-Deoxy-D-ribose 1-phosphate (R02557, EC 2.4.2.1). Catalysed by purine-nucleoside phosphorylase: ABDB74_17480.
dADP <=> dATP. ATP + dADP <=> ADP + dATP (R01137, EC 2.7.4.6). Catalysed by nucleoside-diphosphate kinase: ndk.
Deoxyinosine <=> Hypoxanthine. Deoxyinosine + Orthophosphate <=> Hypoxanthine + 2-Deoxy-D-ribose 1-phosphate (R02748, EC 2.4.2.1). Catalysed by purine-nucleoside phosphorylase: ABDB74_17480.
Adenosine <=> Adenine. Adenosine + Orthophosphate <=> Adenine + alpha-D-Ribose 1-phosphate (R01561, EC 2.4.2.1). Catalysed by purine-nucleoside phosphorylase: ABDB74_17480; purine-nucleoside/S-methyl-5'-thioadenosine phosphorylase / adenosine deaminase: pgeF.
Xanthine => Xanthosine 5'-phosphate. Xanthosine 5'-phosphate + Diphosphate <=> Xanthine + 5-Phospho-alpha-D-ribose 1-diphosphate (R02142, EC 2.4.2.8). Catalysed by hypoxanthine phosphoribosyltransferase: hpt.
Xanthosine <=> Xanthine. Xanthosine + Orthophosphate <=> Xanthine + alpha-D-Ribose 1-phosphate (R02297, EC 2.4.2.1). Catalysed by purine-nucleoside phosphorylase: ABDB74_17480.
Guanine => GMP. GMP + Diphosphate <=> Guanine + 5-Phospho-alpha-D-ribose 1-diphosphate (R01229, EC 2.4.2.8). Catalysed by hypoxanthine phosphoribosyltransferase: hpt.
dGDP <=> dGTP. ATP + dGDP <=> ADP + dGTP (R01857, EC 2.7.4.6). Catalysed by nucleoside-diphosphate kinase: ndk.
dGTP => dGMP. dGTP + H2O <=> dGMP + Diphosphate (R01855, EC 3.6.1.-). Catalysed by XTP/dITP diphosphohydrolase: rdgB (ABDB74_05225).
dGMP <=> dGDP. ATP + dGMP <=> ADP + dGDP (R02090, EC 2.7.4.8). Catalysed by guanylate kinase: gmk.
N6-Succino-2-amino-2'-deoxyadenylate => dZMP. N6-Succino-2-amino-2'-deoxyadenylate <=> dZMP + Fumarate (R12851, EC 4.3.2.2). Catalysed by adenylosuccinate lyase: purB.
dZMP => dZDP. dZMP + ATP <=> dZDP + ADP (R12852, EC 2.7.4.8). Catalysed by guanylate kinase: gmk.
dZDP => dZTP. dZDP + ATP <=> dZTP + ADP (R12853, EC 2.7.4.6). Catalysed by nucleoside-diphosphate kinase: ndk.
Deoxyguanosine <=> Guanine. Deoxyguanosine + Orthophosphate <=> Guanine + 2-Deoxy-D-ribose 1-phosphate (R01969, EC 2.4.2.1). Catalysed by purine-nucleoside phosphorylase: ABDB74_17480.
GTP => Guanosine 3'-diphosphate 5'-triphosphate. ATP + GTP <=> AMP + Guanosine 3'-diphosphate 5'-triphosphate (R00429, EC 2.7.6.5). Catalysed by GTP diphosphokinase / guanosine-3',5'-bis(diphosphate) 3'-diphosphatase: ABDB74_08425.
Guanosine 3',5'-bis(diphosphate) <=> GDP. Guanosine 3',5'-bis(diphosphate) + H2O <=> GDP + Diphosphate (R00336, EC 3.1.7.2). Catalysed by GTP diphosphokinase / guanosine-3',5'-bis(diphosphate) 3'-diphosphatase: ABDB74_08425.
IDP <=> ITP. ATP + IDP <=> ADP + ITP (R00722, EC 2.7.4.6). Catalysed by nucleoside-diphosphate kinase: ndk.
ITP => IMP. ITP + H2O <=> IMP + Diphosphate (R00720, EC 3.6.1.66). Catalysed by XTP/dITP diphosphohydrolase: rdgB.
alpha-D-Ribose 1-phosphate <=> D-Ribose 5-phosphate (R01057, EC 5.4.2.2). Catalysed by phosphoglucomutase: pgm (ABDB74_20365).
XTP => Xanthosine 5'-phosphate. XTP + H2O <=> Xanthosine 5'-phosphate + Diphosphate (R02720, EC 3.6.1.66). Catalysed by XTP/dITP diphosphohydrolase: rdgB.
dIDP <=> dITP. ATP + dIDP <=> ADP + dITP (R03530, EC 2.7.4.6). Catalysed by nucleoside-diphosphate kinase: ndk.
dITP => 2'-Deoxyinosine 5'-phosphate. dITP + H2O <=> 2'-Deoxyinosine 5'-phosphate + Diphosphate (R03531, EC 3.6.1.66). Catalysed by XTP/dITP diphosphohydrolase: rdgB.
Sulfate => Adenylyl sulfate. ATP + Sulfate <=> Diphosphate + Adenylyl sulfate (R00529, EC 2.7.7.4). Catalysed by sulfate adenylyltransferase subunit 1: ABDB74_18825; sulfate adenylyltransferase subunit 2: cysD (ABDB74_18815).
Adenylyl sulfate => 3'-Phosphoadenylyl sulfate. ATP + Adenylyl sulfate <=> ADP + 3'-Phosphoadenylyl sulfate (R00509, EC 2.7.1.25). Catalysed by adenylylsulfate kinase: cysC (ABDB74_04090).

The pathway described above: Purine metabolism - Blastococcus montanus
KEGG pathway bmon00230
Class: Metabolism > Nucleotide metabolism

Modules complete in this genome:
De novo purine biosynthesis, PRPP + glutamine => IMP (M00048)
Adenine ribonucleotide biosynthesis, IMP => ADP,ATP (M00049)
